Pathway: Lysine biosynthesis - Bifidobacterium bifidum S17
KEGG pathway bbi00300
Organism: Bifidobacterium bifidum S17 (Prokaryotes > Bacteria > Actinomycetota > Bifidobacterium)
The steps and any description are KEGG's general ones. This genome's genes are matched to them by orthology.
Class: Metabolism > Amino acid metabolism

Lysine biosynthesis, succinyl-DAP pathway, aspartate => lysine (module M00016, complete in this genome):
(1) L-Aspartate => 4-Phospho-L-aspartate. ATP + L-Aspartate <=> ADP + 4-Phospho-L-aspartate (R00480, EC 2.7.2.4). Catalysed by aspartate kinase: askA (BBIF_1693).
(2) 4-Phospho-L-aspartate => L-Aspartate 4-semialdehyde. L-Aspartate 4-semialdehyde + Orthophosphate + NADP+ <=> 4-Phospho-L-aspartate + NADPH + H+ (R02291, EC 1.2.1.11). Catalysed by aspartate-semialdehyde dehydrogenase: asd (BBIF_1690).
(3) L-Aspartate 4-semialdehyde => (2S,4S)-4-Hydroxy-2,3,4,5-tetrahydrodipicolinate. L-Aspartate 4-semialdehyde + Pyruvate <=> (2S,4S)-4-Hydroxy-2,3,4,5-tetrahydrodipicolinate + H2O (R10147, EC 4.3.3.7). Catalysed by 4-hydroxy-tetrahydrodipicolinate synthase: dapA (BBIF_0460).
(4) (2S,4S)-4-Hydroxy-2,3,4,5-tetrahydrodipicolinate => 2,3,4,5-Tetrahydrodipicolinate. 2,3,4,5-Tetrahydrodipicolinate + NAD+ + H2O <=> (2S,4S)-4-Hydroxy-2,3,4,5-tetrahydrodipicolinate + NADH + H+ (R04198, EC 1.17.1.8). Catalysed by 4-hydroxy-tetrahydrodipicolinate reductase: dapB (BBIF_0459). Alternatively: 2,3,4,5-Tetrahydrodipicolinate + NADP+ + H2O <=> (2S,4S)-4-Hydroxy-2,3,4,5-tetrahydrodipicolinate + NADPH + H+ (R04199, EC 1.17.1.8). Catalysed by 4-hydroxy-tetrahydrodipicolinate reductase: dapB.
(5) 2,3,4,5-Tetrahydrodipicolinate => N-Succinyl-2-L-amino-6-oxoheptanedioate. Succinyl-CoA + 2,3,4,5-Tetrahydrodipicolinate + H2O <=> CoA + N-Succinyl-2-L-amino-6-oxoheptanedioate (R04365, EC 2.3.1.117). Catalysed by 2,3,4,5-tetrahydropyridine-2,6-dicarboxylate N-succinyltransferase: dapD (BBIF_0518).
(6) N-Succinyl-2-L-amino-6-oxoheptanedioate <=> N-Succinyl-LL-2,6-diaminoheptanedioate. N-Succinyl-LL-2,6-diaminoheptanedioate + 2-Oxoglutarate <=> N-Succinyl-2-L-amino-6-oxoheptanedioate + L-Glutamate (R04475, EC 2.6.1.17). Catalysed by acetylornithine/N-succinyldiaminopimelate aminotransferase: argD (BBIF_1100).
(7) N-Succinyl-LL-2,6-diaminoheptanedioate => LL-2,6-Diaminoheptanedioate. N-Succinyl-LL-2,6-diaminoheptanedioate + H2O <=> Succinate + LL-2,6-Diaminoheptanedioate (R02734, EC 3.5.1.18). Catalysed by succinyl-diaminopimelate desuccinylase: BBIF_0271.
(8) LL-2,6-Diaminoheptanedioate <=> meso-2,6-Diaminoheptanedioate (R02735, EC 5.1.1.7). Catalysed by diaminopimelate epimerase: dapF (BBIF_0491).
(9) meso-2,6-Diaminoheptanedioate => L-Lysine. meso-2,6-Diaminoheptanedioate <=> L-Lysine + CO2 (R00451, EC 4.1.1.20). Catalysed by diaminopimelate decarboxylase: lysA (BBIF_0260).

Further reactions:
- meso-2,6-Diaminoheptanedioate => UDP-N-acetylmuramoyl-L-alanyl-gamma-D-glutamyl-meso-2,6-diaminopimelate. ATP + UDP-N-acetylmuramoyl-L-alanyl-D-glutamate + meso-2,6-Diaminoheptanedioate <=> ADP + Orthophosphate + UDP-N-acetylmuramoyl-L-alanyl-gamma-D-glutamyl-meso-2,6-diaminopimelate (R02788, EC 6.3.2.13). Catalysed by UDP-N-acetylmuramoyl-L-alanyl-D-glutamate--2,6-diaminopimelate ligase: BBIF_0605.
- UDP-N-acetylmuramoyl-L-alanyl-gamma-D-glutamyl-meso-2,6-diaminopimelate => UDP-N-acetylmuramoyl-L-alanyl-D-glutamyl-6-carboxy-L-lysyl-D-alanyl-D-alanine. ATP + UDP-N-acetylmuramoyl-L-alanyl-gamma-D-glutamyl-meso-2,6-diaminopimelate + D-Alanyl-D-alanine <=> ADP + Orthophosphate + UDP-N-acetylmuramoyl-L-alanyl-D-glutamyl-6-carboxy-L-lysyl-D-alanyl-D-alanine (R04617, EC 6.3.2.10). Catalysed by UDP-N-acetylmuramoyl-tripeptide--D-alanyl-D-alanine ligase: murF (BBIF_0576).
- L-Homoserine <=> L-Aspartate 4-semialdehyde. L-Homoserine + NAD+ <=> L-Aspartate 4-semialdehyde + NADH + H+ (R01773, EC 1.1.1.3). Catalysed by homoserine dehydrogenase: thrA (BBIF_0263).
- L-Homoserine <=> L-Aspartate 4-semialdehyde. L-Homoserine + NADP+ <=> L-Aspartate 4-semialdehyde + NADPH + H+ (R01775, EC 1.1.1.3). Catalysed by homoserine dehydrogenase: thrA.

Compounds on the reference map, across all species:
Acetyl-CoA; 2-Oxoglutarate; L-Lysine; L-Aspartate; L-Homoserine; 2-Oxoadipate; L-Aspartate 4-semialdehyde; N6-(L-1,3-Dicarboxypropyl)-L-lysine; LL-2,6-Diaminoheptanedioate; meso-2,6-Diaminoheptanedioate; L-2-Aminoadipate; (R)-2-Hydroxybutane-1,2,4-tricarboxylate; 4-Phospho-L-aspartate; L-2-Amino-6-oxoheptanedioate; 2,3,4,5-Tetrahydrodipicolinate; (Z)-But-1-ene-1,2,4-tricarboxylate; L-2-Aminoadipate 6-semialdehyde; N6-Acetyl-LL-2,6-diaminoheptanedioate; N-Succinyl-LL-2,6-diaminoheptanedioate; N-Succinyl-2-L-amino-6-oxoheptanedioate; UDP-N-acetylmuramoyl-L-alanyl-gamma-D-glutamyl-meso-2,6-diaminopimelate; UDP-N-acetylmuramoyl-L-alanyl-D-glutamyl-6-carboxy-L-lysyl-D-alanyl-D-alanine; alpha-Aminoadipoyl-S-acyl enzyme; N-Acetyl-L-2-amino-6-oxopimelate; L-2-Aminoadipate adenylate; Homoisocitrate; L-Pyrrolysine; LysW-gamma-L-alpha-aminoadipate; LysW-gamma-L-alpha-aminoadipyl 6-phosphate; LysW-gamma-L-alpha-aminoadipate 6-semialdehyde; LysW-gamma-L-lysine; (2S,4S)-4-Hydroxy-2,3,4,5-tetrahydrodipicolinate; (2R,3R)-3-Methylornithine; (2R,3R)-3-Methylornithinyl-N6-lysine; (2R,3R)-3-Methylglutamyl-5-semialdehyde-N6-lysine

Modules complete in this genome:
- Lysine biosynthesis, succinyl-DAP pathway, aspartate => lysine (M00016)

Related pathways:
- Glycolysis / Gluconeogenesis; Citrate cycle (TCA cycle); Alanine, aspartate and glutamate metabolism; Glycine, serine and threonine metabolism; Lysine degradation; Peptidoglycan biosynthesis; Pyruvate metabolism
